UMP biosynthesis via salvage pathway in Micromonospora robiginosa

Class: Pyrimidine metabolism. Proteins placed by automatic annotation (unreviewed entries).

Sub-pathway: UMP from uracil
Step 1 of 1: uracil phosphoribosyltransferase (EC 2.4.2.9). Genes: upp (H1D33_10635, A0A7L6BBA3)
  UMP + diphosphate = 5-phospho-alpha-D-ribose 1-diphosphate + uracil [RHEA:13017]
